Organism: Corynebacterium pollutisoli. Proteins placed by automatic annotation (unreviewed entries).

Sub-pathway: D-glyceraldehyde 3-phosphate and beta-D-fructose 6-phosphate from D-ribose 5-phosphate and D-xylulose 5-phosphate (non-oxidative stage)
Step 2 of 3: transaldolase (EC 2.2.1.2). Genes: tal (SAMN06295981_1897, A0A1X7JS73)
  D-sedoheptulose 7-phosphate + D-glyceraldehyde 3-phosphate = D-erythrose 4-phosphate + beta-D-fructose 6-phosphate [RHEA:17053]

Sub-pathway: D-ribulose 5-phosphate from D-glucose 6-phosphate (oxidative stage)
Step 1 of 3: glucose-6-phosphate dehydrogenase (NADP(+)) (EC 1.1.1.49); glucose-6-phosphate dehydrogenase [NAD(P)(+)] (EC 1.1.1.363). Genes: zwf (SAMN06295981_1898, A0A1X7JRN3)
  D-glucose 6-phosphate + NADP(+) = 6-phospho-D-glucono-1,5-lactone + NADPH + H(+) [RHEA:15841]
Step 2 of 3: 6-phosphogluconolactonase (EC 3.1.1.31). Genes: pgl (SAMN06295981_1900, A0A1X7JS81)
  6-phospho-D-glucono-1,5-lactone + H2O = 6-phospho-D-gluconate + H(+) [RHEA:12556]
Step 3 of 3: phosphogluconate dehydrogenase (NADP(+)-dependent, decarboxylating) (EC 1.1.1.44). Genes: SAMN06295981_1800 (A0A1X7JPI5)
  6-phospho-D-gluconate + NADP(+) = D-ribulose 5-phosphate + CO2 + NADPH [RHEA:10116]

Pathway: pentose phosphate pathway (carbohydrate degradation) in Corynebacterium pollutisoli.
